Lipopolysaccharide Biosynthesis / Recycling in Desulfovibrio cuneatus DSM 11391
Subsystem of EMBL GEMs Desulfovibrio cuneatus DSM 11391, a genome-scale metabolic model of Desulfovibrio cuneatus DSM 11391. It holds 54 reactions and 30 genes.
The model file names no subsystems; reactions are grouped by the subsystem or pathway that their identifiers have in BiGG, VMH, KEGG or MetaCyc, so a group may be only a fragment of its pathway.

1. 3-deoxy -D-manno-octulosonic -acid 8-phosphate synthase (KDOPS), EC 2.5.1.55
   D-Arabinose 5-phosphate + H2O + Phosphoenolpyruvate => 3-Deoxy-D-manno-octulosonate 8-phosphate + Phosphate  (cytosol)
   Genes: WP_027186607.1

2. 3-deoxy-manno-octulosonate-8-phosphatase (KDOPP), EC 3.1.3.45
   H2O + 3-Deoxy-D-manno-octulosonate 8-phosphate => 3-Deoxy-D-manno-2-octulosonate + Phosphate  (cytosol)
   Genes: WP_027186606.1

3. 3-deoxy-manno-octulosonate cytidylyltransferase (KDOCT2), EC 2.7.7.38
   CTP + 3-Deoxy-D-manno-2-octulosonate => CMP-3-deoxy-D-manno-octulosonate + Diphosphate  (cytosol)
   Genes: WP_027188559.1 or WP_051257943.1

4. 3-deoxy-D-manno-octulosonic acid transferase (MOAT), EC 2.4.99.12
   CMP-3-deoxy-D-manno-octulosonate + 2,3,2'3'-Tetrakis(beta-hydroxymyristoyl)-D-glucosaminyl-1,6-beta-D-glucosamine 1,4'-bisphosphate => CMP + H+ + KDO-lipid IV(A)  (cytosol)
   Genes: WP_027188114.1

5. 3-deoxy-D-manno-octulosonic acid transferase (MOAT2), EC 2.4.99.13
   CMP-3-deoxy-D-manno-octulosonate + KDO-lipid IV(A) => CMP + H+ + KDO(2)-lipid IV(A)  (cytosol)
   Genes: WP_027188114.1

6. Endotoxin Synthesis (lauroyl transferase) (EDTXS1), EC 2.3.1.241
   Dodecanoyl-ACP (n-C12:0ACP) + KDO(2)-lipid IV(A) => Acyl carrier protein + KDO(2)-lipid IV(A) with laurate  (cytosol)
   Genes: WP_027186611.1

7. UDP-N-acetylglucosamine acyltransferase (UAGAAT), EC 2.3.1.129
   (R)-3-Hydroxytetradecanoyl-[acyl-carrier protein] + UDP-N-acetyl-D-glucosamine <=> Acyl carrier protein + UDP-3-O-(3-hydroxytetradecanoyl)-N-acetylglucosamine  (cytosol)
   Genes: WP_027187075.1 or (WP_027187075.1 and WP_027187457.1)

8. UDP-2-N-acetylglucose-2,3-diamine acyltransferase (UAGAATN)
   (R)-3-Hydroxytetradecanoyl-[acyl-carrier protein] + UDP-2-N-acetylglucose-2,3-diamine <=> Acyl carrier protein + H+ + UDP-3-N-(3-hydroxytetradecanoyl)-2-N-acetylglucosediamine  (cytosol)
   Genes: WP_027187075.1

9. UDP-3-N-2-N-acetylglucosediamine deacetylase (UHGADAN)
   H2O + UDP-3-N-(3-hydroxytetradecanoyl)-2-N-acetylglucosediamine => Acetate + UDP-3-N-(3-hydroxytetradecanoyl)-glucose-2,3-diamine  (cytosol)

10. UDP-3-N-(3-hydroxymyristoyl)glucosediamine 2-N-acyltransferase (U23GAATN)
   (R)-3-Hydroxytetradecanoyl-[acyl-carrier protein] + UDP-3-N-(3-hydroxytetradecanoyl)-glucose-2,3-diamine => Acyl carrier protein + H+ + UDP-2,3-bis(3-hydroxytetradecanoyl)glucosediamine  (cytosol)
   Genes: WP_027187077.1

11. Lipid A disaccaride synthase (glucosediaminyl) (LPADSSN)
   2,3-Bis(3-hydroxytetradecanoyl)-beta-D-glucosediamine 1-phosphate + UDP-2,3-bis(3-hydroxytetradecanoyl)glucosediamine => H+ + UDP + Lipid A Disaccharide (glucosediaminyl)  (cytosol)
   Genes: WP_027186636.1

12. Tetraacyldisaccharide 4'kinase (glucosediaminyl) (TDSKN)
   ATP + Lipid A Disaccharide (glucosediaminyl) => ADP + H+ + 2,3,2'3'-Tetrakis(beta-hydroxymyristoyl)-D-glucosaminyl-1,6-beta-D-glucosediaminyl 1,4'-bisphosphate  (cytosol)

13. 3-deoxy-D-manno-octulosonic acid transferase (glucosediaminyl) (MOATN)
   CMP-3-deoxy-D-manno-octulosonate + 2,3,2'3'-Tetrakis(beta-hydroxymyristoyl)-D-glucosaminyl-1,6-beta-D-glucosediaminyl 1,4'-bisphosphate => CMP + H+ + KDO-lipid IV(A) (glucosediaminyl)  (cytosol)
   Genes: WP_027188114.1

14. 3-deoxy-D-manno-octulosonic acid transferase (glucosediaminyl) (MOAT2N)
   CMP-3-deoxy-D-manno-octulosonate + KDO-lipid IV(A) (glucosediaminyl) => CMP + H+ + KDO(2)-lipid IV(A) (glucosediaminyl)  (cytosol)
   Genes: WP_027188114.1

15. Endotoxin Synthesis (lauroyl transferase) (glucosediaminyl) (EDTXS1N)
   Dodecanoyl-ACP (n-C12:0ACP) + KDO(2)-lipid IV(A) (glucosediaminyl) => Acyl carrier protein + KDO(2)-lipid IV(A) with laurate (glucosediaminyl)  (cytosol)
   Genes: WP_027186611.1

16. Endotoxin Synthesis (myristoyl transferase) (glucosediaminyl) (EDTXS2N)
   Myristoyl-ACP (n-C14:0ACP) + KDO(2)-lipid IV(A) with laurate (glucosediaminyl) => Acyl carrier protein + KDO(2)-lipid (A) (glucosediaminyl)  (cytosol)

17. Heptosyltransferase I (LPS core synthesis) (glucosediaminyl) (HEPT1N)
   ADP-L-glycero-D-manno-heptose + KDO(2)-lipid (A) (glucosediaminyl) => ADP + H+ + Heptosyl-kdo2-lipidA (glucosediaminyl)  (cytosol)

18. Heptosyltransferase II (LPS core synthesis) (glucosediaminyl) (HEPT2N)
   ADP-L-glycero-D-manno-heptose + Heptosyl-kdo2-lipidA (glucosediaminyl) => ADP + H+ + Heptosyl-heptosyl-kdo2-lipidA (glucosediaminyl)  (cytosol)
   Genes: WP_051257734.1

19. Glucosyltransferase (LPS core synthesis) (glucosediamine) (glucosyl-(1->4Hep1)-heptosyl-(1->3)-heptosyl-(1->5)-kdo2-lipidA) (GLCTR4N)
   UDPglucose + Heptosyl-heptosyl-kdo2-lipidA (glucosediaminyl) => H+ + UDP + Glucosyl-heptosyl-heptosyl-kdo2-lipidA (glucosediamine)  (cytosol)
   Genes: WP_034637401.1

20. Heptosyltransferase (LPS core synthesis) (glucosediamine) (heptosyl-(1->3Hep2)-glucosyl-(1->4Hep1)-heptosyl-(1->3)-heptosyl-(1->5)-kdo2-lipidA) (HEPT5N)
   ADP-L-glycero-D-manno-heptose + Glucosyl-heptosyl-heptosyl-kdo2-lipidA (glucosediamine) => ADP + H+ + Heptosyl-glucosyl-heptosyl-heptosyl-kdo2-lipidA (glucosediamine)  (cytosol)

21. Geobacter metallireucens modelified lipid A transport via ABC system (periplasm) (GM2LIPAabcpp)
   ATP [cytosol] + H2O [cytosol] + Heptosyl-glucosyl-heptosyl-heptosyl-kdo2-lipidA (glucosediamine) [cytosol] => ADP [cytosol] + H+ [cytosol] + Phosphate [cytosol] + Heptosyl-glucosyl-heptosyl-heptosyl-kdo2-lipidA (glucosediamine) [periplasm]
   Genes: WP_027186612.1

22. 4-amino-4-deoxy-L-arabinotransferase (LPS lipid A modification, periplasmic face of membrane)) (LA4NTGM2pp)
   Undecaprenyl phosphate-4-amino-4-deoxy-L-arabinose + Heptosyl-glucosyl-heptosyl-heptosyl-kdo2-lipidA (glucosediamine) => Undecaprenyl phosphate + 4-Amino-4-deoxy-L-arabinose modified core oligosaccharide lipid A (G. metallireducens, variant 2)  (periplasm)
   Genes: WP_051257667.1

23. G. metallireducens core lipid A transport via ABC system (periplasm to extracellular) (GM2LIPAabctex)
   ATP [cytosol] + H2O [cytosol] + 4-Amino-4-deoxy-L-arabinose modified core oligosaccharide lipid A (G. metallireducens, variant 2) [periplasm] => ADP [cytosol] + H+ [cytosol] + Phosphate [cytosol] + 4-Amino-4-deoxy-L-arabinose modified core oligosaccharide lipid A (G. metallireducens, variant 2) [extracellular space]

24. Undecaprenyl phosphate transport (cytoplasm to periplasm) (UDCPPtppi)
   Undecaprenyl phosphate [periplasm] => Undecaprenyl phosphate [cytosol]

25. UDP-N-2,N-3-di-(3-hydroxyacyl)glucosediamine pyrophosphatase (USHDN)
   H2O + UDP-2,3-bis(3-hydroxytetradecanoyl)glucosediamine => 2 H+ + UMP + 2,3-Bis(3-hydroxytetradecanoyl)-beta-D-glucosediamine 1-phosphate  (cytosol)

26. UDP-3-O-acetylglucosamine deacetylase (UHGADA), EC 3.5.1.108
   H2O + UDP-3-O-(3-hydroxytetradecanoyl)-N-acetylglucosamine => Acetate + UDP-3-O-(3-hydroxytetradecanoyl)-D-glucosamine  (cytosol)
   Genes: WP_051258129.1

27. UDP-3-O-(3-hydroxymyristoyl)glucosamine acyltransferase (U23GAAT), EC 2.3.1.191
   (R)-3-Hydroxytetradecanoyl-[acyl-carrier protein] + UDP-3-O-(3-hydroxytetradecanoyl)-D-glucosamine => Acyl carrier protein + H+ + UDP-2,3-bis(3-hydroxytetradecanoyl)glucosamine  (cytosol)
   Genes: WP_027187077.1

28. Lipid A disaccaride synthase (LPADSS), EC 2.4.1.182
   2,3-Bis(3-hydroxytetradecanoyl)-beta-D-glucosaminyl 1-phosphate + UDP-2,3-bis(3-hydroxytetradecanoyl)glucosamine => H+ + Lipid A Disaccharide + UDP  (cytosol)
   Genes: WP_027186636.1

29. Tetraacyldisaccharide 4'kinase (TDSK), EC 2.7.1.130
   ATP + Lipid A Disaccharide => ADP + H+ + 2,3,2'3'-Tetrakis(beta-hydroxymyristoyl)-D-glucosaminyl-1,6-beta-D-glucosamine 1,4'-bisphosphate  (cytosol)
   Genes: WP_051258058.1

30. UDP-sugar hydrolase (USHD), EC 3.6.1.54
   H2O + UDP-2,3-bis(3-hydroxytetradecanoyl)glucosamine => 2 H+ + 2,3-Bis(3-hydroxytetradecanoyl)-beta-D-glucosaminyl 1-phosphate + UMP  (cytosol)

31. Endotoxin Synthesis (myristoyl transferase) (EDTXS2), EC 2.3.1.243
   KDO(2)-lipid IV(A) with laurate + Myristoyl-ACP (n-C14:0ACP) => Acyl carrier protein + KDO(2)-lipid (A)  (cytosol)

32. Heptosyltransferase I (LPS core synthesis) (HEPT1), EC 2.4
   ADP-L-glycero-D-manno-heptose + KDO(2)-lipid (A) => ADP + H+ + Heptosyl-kdo2-lipidA  (cytosol)

33. Heptosyltransferase II (LPS core synthesis) (HEPT2), EC 2
   ADP-L-glycero-D-manno-heptose + Heptosyl-kdo2-lipidA => ADP + H+ + Heptosyl-heptosyl-kdo2-lipidA  (cytosol)
   Genes: WP_051257734.1

34. Glucosyltransferase (LPS core synthesis) (glucosyl-(1->4Hep1)-heptosyl-(1->3)-heptosyl-(1->5)-kdo2-lipidA) (GLCTR4)
   Heptosyl-heptosyl-kdo2-lipidA + UDPglucose => H+ + UDP + Glucosyl-heptosyl-heptosyl-kdo2-lipidA  (cytosol)
   Genes: WP_034637401.1

35. Heptosyltransferase (LPS core synthesis) (heptosyl-(1->3Hep2)-glucosyl-(1->4Hep1)-heptosyl-(1->3)-heptosyl-(1->5)-kdo2-lipidA) (HEPT5)
   ADP-L-glycero-D-manno-heptose + Glucosyl-heptosyl-heptosyl-kdo2-lipidA => ADP + H+ + Heptosyl-glucosyl-heptosyl-heptosyl-kdo2-lipidA  (cytosol)

36. Geobacter metallireucens modelified lipid A transport via ABC system (periplasm) (GM1LIPAabcpp)
   ATP [cytosol] + H2O [cytosol] + Heptosyl-glucosyl-heptosyl-heptosyl-kdo2-lipidA [cytosol] => ADP [cytosol] + H+ [cytosol] + Phosphate [cytosol] + Heptosyl-glucosyl-heptosyl-heptosyl-kdo2-lipidA [periplasm]
   Genes: WP_027186612.1

37. 4-amino-4-deoxy-L-arabinotransferase (LPS lipid A modification, periplasmic face of membrane)) (LA4NTGM1pp)
   Undecaprenyl phosphate-4-amino-4-deoxy-L-arabinose + Heptosyl-glucosyl-heptosyl-heptosyl-kdo2-lipidA => Undecaprenyl phosphate + 4-Amino-4-deoxy-L-arabinose modified core oligosaccharide lipid A (G. metallireducens, variant 1)  (periplasm)
   Genes: WP_051257667.1

38. G. metallireducens core lipid A transport via ABC system (periplasm to extracellular) (GM1LIPAabctex)
   ATP [cytosol] + H2O [cytosol] + 4-Amino-4-deoxy-L-arabinose modified core oligosaccharide lipid A (G. metallireducens, variant 1) [periplasm] => ADP [cytosol] + H+ [cytosol] + Phosphate [cytosol] + 4-Amino-4-deoxy-L-arabinose modified core oligosaccharide lipid A (G. metallireducens, variant 1) [extracellular space]

39. Lipid A transport via ABC system (periplasm) (LIPAabcpp)
   ATP [cytosol] + H2O [cytosol] + KDO(2)-lipid (A) [cytosol] => ADP [cytosol] + H+ [cytosol] + Phosphate [cytosol] + KDO(2)-lipid (A) [periplasm]
   Genes: WP_027186612.1 or WP_051257842.1

40. Phosphoethanolamine transferase (c-C16:1) (PETNT161pp)
   KDO(2)-lipid (A) + Phosphatidylethanolamine (dihexadec-9enoyl, n-C16:1) => 1,2-Diacyl-sn-glycerol (dihexadec-9-enoyl, n-C16:1) + Phosphoethanolamine KDO(2)-lipid (A)  (periplasm)
   Genes: WP_027187405.1

41. Phosphoethanolamine lipid A transport via vector (periplasm to extracellular) (ENLIPAtex)
   Phosphoethanolamine KDO(2)-lipid (A) [periplasm] => Phosphoethanolamine KDO(2)-lipid (A) [extracellular space]

42. Phosphoethanolamine transferase (c-C16:1) (PETNT181pp)
   KDO(2)-lipid (A) + Phosphatidylethanolamine (dioctadec-11-enoyl, n-C18:1) => 1,2-Diacyl-sn-glycerol (dioctadec-11-enoyl, n-C18:1) + Phosphoethanolamine KDO(2)-lipid (A)  (periplasm)
   Genes: WP_027187405.1

43. Core oligosaccharide lipid A:hexadecanoate transferase (n-C16:0) (extracellular membrane) (LIPAHT2ex)
   Core oligosaccharide lipid A + H+ + Hexadecanoate (n-C16:0) => H2O + Hepta-acylated core oligosaccharide lipid A (E. coli)  (extracellular space)
   Genes: WP_084516344.1

44. Lipid A:hexadecanoate transferase (n-C16:0) (extracellular membrane) (LIPAHTex)
   H+ + Hexadecanoate (n-C16:0) + KDO(2)-lipid (A) => H2O + Hepta-acylated KDO(2)-lipid (A)  (extracellular space)
   Genes: WP_084516344.1

45. Sedoheptulose 7-phosphate isomerase (S7PI), EC 5.3.1.28
   Sedoheptulose 7-phosphate => D-Glycero-D-manno-heptose 7-phosphate  (cytosol)
   Genes: WP_027187251.1

46. D-glycero-D-manno-heptose 7-phosphate kinase (GMHEPK)
   ATP + D-Glycero-D-manno-heptose 7-phosphate => ADP + D-Glycero-D-manno-heptose 1,7-bisphosphate + H+  (cytosol)
   Genes: WP_027187292.1 or WP_084515942.1

47. D-glycero-D-manno-heptose 1,7-bisphosphate phosphatase (GMHEPPA)
   D-Glycero-D-manno-heptose 1,7-bisphosphate + H2O => D-Glycero-D-manno-heptose 1-phosphate + Phosphate  (cytosol)
   Genes: WP_051257733.1

48. D-glycero-D-manno-hepose 1-phosphate adenyltransferase (GMHEPAT), EC 2.7.7.70
   ATP + D-Glycero-D-manno-heptose 1-phosphate + H+ => ADP-D-glycero-D-manno-heptose + Diphosphate  (cytosol)
   Genes: WP_027187292.1 or WP_084515942.1

49. ADP-D-glycero-D-manno-heptose epimerase (AGMHE), EC 5.1.3.20
   ADP-D-glycero-D-manno-heptose => ADP-L-glycero-D-manno-heptose  (cytosol)
   Genes: WP_027187369.1 or WP_027188825.1

50. UDP-N-acetylglucosamine 3-dehydrogenase, NAD-dependent (UACGAMDH)
   NAD+ + UDP-N-acetyl-D-glucosamine <=> H+ + NADH + UDP-2-acetamido-2-deoxy-alpha-D-ribo-hexopyranos-3-ulose  (cytosol)
   Genes: WP_027187363.1

51. UDP-2-acetamido-2-deoxy-alpha-D-ribo-hexopyranos-3-ulose 3-aminotransferase (UACGAMOAT)
   L-Glutamate + UDP-2-acetamido-2-deoxy-alpha-D-ribo-hexopyranos-3-ulose <=> 2-Oxoglutarate + UDP-2-N-acetylglucose-2,3-diamine  (cytosol)
   Genes: WP_027187368.1

52. UDP-4''-ketopentose:UDP-4-amino-4-deoxy-L-arabinose aminotransferase (UDPKAAT), EC 2.6.1.87
   L-Glutamate + UDP-4-keto-pyranose <=> 2-Oxoglutarate + Uridine 5''-diphospho-{beta}-4-deoxy-4-amino-L-arabinose  (cytosol)
   Genes: WP_027188567.1 or WP_034636709.1 or WP_051257697.1

53. UDP-glucuronate C-4'' decarboxylase (UDPGDC), EC 1.1.1.305
   NAD+ + UDP-D-glucuronate => CO2 + NADH + UDP-4-keto-pyranose  (cytosol)

54. Transport (cytoplasm to periplasm) (ULA4Ntppi)
   Undecaprenyl phosphate-4-amino-4-deoxy-L-arabinose [cytosol] => Undecaprenyl phosphate-4-amino-4-deoxy-L-arabinose [periplasm]

Genes: WP_027187369.1, WP_027188825.1, WP_027186611.1, WP_034637401.1, WP_027186612.1, WP_027187292.1, WP_084515942.1, WP_051257733.1, WP_051257734.1, WP_027188559.1, WP_051257943.1, WP_027186606.1, WP_027186607.1, WP_051257667.1, WP_051257842.1, WP_084516344.1, WP_027186636.1, WP_027188114.1, WP_027187405.1, WP_027187251.1, WP_051258058.1, WP_027187077.1, WP_027187363.1, WP_027187368.1, WP_027187075.1, WP_027187457.1, WP_027188567.1, WP_034636709.1, WP_051257697.1, WP_051258129.1